Glycolysis / Gluconeogenesis - Anaerotignum propionicum
KEGG pathway cpro00010
Organism: Anaerotignum propionicum (Prokaryotes > Bacteria > Clostridia > Anaerotignum)
The steps and any description are KEGG's general ones. This genome's genes are matched to them by orthology.
Class: Metabolism > Carbohydrate metabolism

Glycolysis is the process of converting glucose into pyruvate and generating small amounts of ATP (energy) and NADH (reducing power). It is a central pathway that produces important precursor metabolites: six-carbon compounds of glucose-6P and fructose-6P and three-carbon compounds of glycerone-P, glyceraldehyde-3P, glycerate-3P, phosphoenolpyruvate, and pyruvate. Acetyl-CoA, another important precursor metabolite, is produced by oxidative decarboxylation of pyruvate. When the enzyme genes of this pathway are examined in completely sequenced genomes, the reaction steps of three-carbon compounds from glycerone-P to pyruvate form a conserved core module, which is found in almost all organisms and which sometimes contains operon structures in bacterial genomes. Gluconeogenesis is a synthesis pathway of glucose from noncarbohydrate precursors. It is essentially a reversal of glycolysis with minor variations of alternative paths.

## Glycolysis (Embden-Meyerhof pathway), glucose => pyruvate (module M00001, complete in this genome)
1. alpha-D-Glucose => alpha-D-Glucose 6-phosphate. ATP + alpha-D-Glucose <=> ADP + alpha-D-Glucose 6-phosphate (R01786, EC 2.7.1.2). Catalysed by glucokinase: glcK_1 (CPRO_06860), glcK_2 (CPRO_09890).
2. alpha-D-Glucose 6-phosphate <=> D-Fructose 6-phosphate (R13199, EC 5.3.1.9). Catalysed by glucose-6-phosphate isomerase: pgi (CPRO_27570).
3. D-Fructose 6-phosphate => D-Fructose 1,6-bisphosphate. ATP + D-Fructose 6-phosphate <=> ADP + D-Fructose 1,6-bisphosphate (R00756, EC 2.7.1.11). Catalysed by 6-phosphofructokinase 1: pfkA_1 (CPRO_09910), pfkA_2 (CPRO_23860); ATP-dependent phosphofructokinase / diphosphate-dependent phosphofructokinase: pfp (CPRO_13500).
4. D-Fructose 1,6-bisphosphate <=> Glycerone phosphate + D-Glyceraldehyde 3-phosphate (R01068, EC 4.1.2.13). Catalysed by fructose-bisphosphate aldolase, class II: fba_1 (CPRO_06020), fba_2 (CPRO_09900).
5. Glycerone phosphate <=> D-Glyceraldehyde 3-phosphate. D-Glyceraldehyde 3-phosphate <=> Glycerone phosphate (R01015, EC 5.3.1.1). Catalysed by triosephosphate isomerase (TIM): tpiA (CPRO_25030).
6. D-Glyceraldehyde 3-phosphate <=> 3-Phospho-D-glyceroyl phosphate. D-Glyceraldehyde 3-phosphate + Orthophosphate + NAD+ <=> 3-Phospho-D-glyceroyl phosphate + NADH + H+ (R01061, EC 1.2.1.12). Catalysed by glyceraldehyde 3-phosphate dehydrogenase (phosphorylating): gapA_1 (CPRO_21380), gapA_2 (CPRO_21390).
7. 3-Phospho-D-glyceroyl phosphate <=> 3-Phospho-D-glycerate. ATP + 3-Phospho-D-glycerate <=> ADP + 3-Phospho-D-glyceroyl phosphate (R01512, EC 2.7.2.3). Catalysed by phosphoglycerate kinase: pgk (CPRO_25050).
8. 3-Phospho-D-glycerate <=> 2-Phospho-D-glycerate. 2-Phospho-D-glycerate <=> 3-Phospho-D-glycerate (R01518, EC 5.4.2.12). Catalysed by 2,3-bisphosphoglycerate-independent phosphoglycerate mutase: gpmI (CPRO_25020).
9. 2-Phospho-D-glycerate <=> Phosphoenolpyruvate. 2-Phospho-D-glycerate <=> Phosphoenolpyruvate + H2O (R00658, EC 4.2.1.11). Catalysed by enolase 1/2/3: eno_2 (CPRO_25010).
10. Phosphoenolpyruvate => Pyruvate. ATP + Pyruvate <=> ADP + Phosphoenolpyruvate (R00200, EC 2.7.1.40). Catalysed by pyruvate kinase: pyk (CPRO_23850).

## Pyruvate oxidation, pyruvate => acetyl-CoA (module M00307, complete in this genome)
1. Pyruvate + Thiamin diphosphate => 2-(alpha-Hydroxyethyl)thiamine diphosphate. Reaction R00014. No gene is listed for this step.
2. 2-(alpha-Hydroxyethyl)thiamine diphosphate + Enzyme N6-(lipoyl)lysine => [Dihydrolipoyllysine-residue acetyltransferase] S-acetyldihydrolipoyllysine + Thiamin diphosphate. Reaction R03270. No gene is listed for this step.
3. [Dihydrolipoyllysine-residue acetyltransferase] S-acetyldihydrolipoyllysine <=> Acetyl-CoA + Enzyme N6-(dihydrolipoyl)lysine. Acetyl-CoA + Enzyme N6-(dihydrolipoyl)lysine <=> CoA + [Dihydrolipoyllysine-residue acetyltransferase] S-acetyldihydrolipoyllysine (R02569, EC 2.3.1.12). Catalysed by pyruvate dehydrogenase E2 component (dihydrolipoyllysine-residue acetyltransferase): pdhC_1 (CPRO_10470), pdhC_2 (CPRO_22120), pdhC_3 (CPRO_23380).
  Alternative to steps 1-3: Pyruvate => Acetyl-CoA. Pyruvate + CoA + NAD+ <=> Acetyl-CoA + CO2 + NADH + H+ (R00209, EC 1.2.1.104). Catalysed by dihydrolipoyl dehydrogenase: lpd_1 (CPRO_10480), pdhD_1 (CPRO_11680), lpd_2 (CPRO_22110), pdhD_2 (CPRO_23370); pyruvate dehydrogenase E2 component (dihydrolipoyllysine-residue acetyltransferase): pdhC_1, pdhC_2, pdhC_3. Alternatively: 2 Reduced ferredoxin + Acetyl-CoA + CO2 + 2 H+ <=> 2 Oxidized ferredoxin + Pyruvate + CoA (R01196, EC 1.2.7.1, 1.2.7.11). Catalysed by pyruvate ferredoxin oxidoreductase alpha subunit: padG_2 (CPRO_10270); pyruvate ferredoxin oxidoreductase beta subunit: porB (CPRO_10280); pyruvate ferredoxin oxidoreductase delta subunit: porD_1 (CPRO_10260); pyruvate ferredoxin oxidoreductase gamma subunit: porC_2 (CPRO_10250); 2-oxoglutarate/2-oxoacid ferredoxin oxidoreductase subunit alpha: padG_1 (CPRO_08300); 2-oxoglutarate/2-oxoacid ferredoxin oxidoreductase subunit beta: korB (CPRO_08310); pyruvate-ferredoxin/flavodoxin oxidoreductase: nifJ_1 (CPRO_16190), nifJ_2 (CPRO_23920), nifJ_3 (CPRO_29790). Alternatively: Pyruvate + CoA + Oxidized flavodoxin <=> Acetyl-CoA + CO2 + Reduced flavodoxin (R10866, EC 1.2.8.1). Catalysed by pyruvate-ferredoxin/flavodoxin oxidoreductase: nifJ_1, nifJ_2, nifJ_3.
4. Enzyme N6-(dihydrolipoyl)lysine <=> Enzyme N6-(lipoyl)lysine. Enzyme N6-(dihydrolipoyl)lysine + NAD+ <=> Enzyme N6-(lipoyl)lysine + NADH + H+ (R07618, EC 1.8.1.4). Catalysed by dihydrolipoyl dehydrogenase: lpd_1, pdhD_1, lpd_2, pdhD_2.

## Further reactions
  D-Fructose 1,6-bisphosphate => D-Fructose 6-phosphate. D-Fructose 1,6-bisphosphate + H2O <=> D-Fructose 6-phosphate + Orthophosphate (R00762, EC 3.1.3.11). Catalysed by fructose-1,6-bisphosphatase III: fbp (CPRO_22700).
  beta-D-Glucose => beta-D-Glucose 6-phosphate. ATP + beta-D-Glucose <=> ADP + beta-D-Glucose 6-phosphate (R01600, EC 2.7.1.2). Catalysed by glucokinase: glcK_1, glcK_2.
  alpha-D-Glucose 6-phosphate <=> beta-D-Glucose 6-phosphate (R02739, EC 5.3.1.9). Catalysed by glucose-6-phosphate isomerase: pgi.
  alpha-D-Glucose 6-phosphate <=> beta-D-Fructose 6-phosphate (R02740, EC 5.3.1.9). Catalysed by glucose-6-phosphate isomerase: pgi.
  D-Fructose 6-phosphate <=> D-Fructose 1,6-bisphosphate. Diphosphate + D-Fructose 6-phosphate <=> Orthophosphate + D-Fructose 1,6-bisphosphate (R00764, EC 2.7.1.90). Catalysed by ATP-dependent phosphofructokinase / diphosphate-dependent phosphofructokinase: pfp.
  Pyruvate <=> Phosphoenolpyruvate. ATP + Pyruvate + Orthophosphate <=> AMP + Phosphoenolpyruvate + Diphosphate (R00206, EC 2.7.9.1). Catalysed by pyruvate, orthophosphate dikinase: ppdK (CPRO_02870).
  (S)-Lactate <=> Pyruvate. (S)-Lactate + NAD+ <=> Pyruvate + NADH + H+ (R00703, EC 1.1.1.27). Catalysed by L-lactate dehydrogenase: ldhB (CPRO_00680).
  Ethanol <=> Acetaldehyde. Ethanol + NAD+ <=> Acetaldehyde + NADH + H+ (R00754, EC 1.1.1.1). Catalysed by acetaldehyde dehydrogenase / alcohol dehydrogenase: adhE (CPRO_10650).
  D-Glucose 1-phosphate <=> alpha-D-Glucose 6-phosphate (R00959, EC 5.4.2.2). Catalysed by phosphoglucomutase: pgcA (CPRO_01990).

## Compounds on the reference map, across all species
Pyruvate; Acetyl-CoA; D-Glucose; Acetate; Oxaloacetate; Thiamin diphosphate; Phosphoenolpyruvate; Acetaldehyde; D-Fructose 6-phosphate; D-Glucose 1-phosphate; Glycerone phosphate; D-Glyceraldehyde 3-phosphate; (S)-Lactate; 3-Phospho-D-glycerate; beta-D-Glucose; 3-Phospho-D-glyceroyl phosphate; alpha-D-Glucose; D-Fructose 1,6-bisphosphate; Ethanol; 2-Phospho-D-glycerate; alpha-D-Glucose 6-phosphate; 2,3-Bisphospho-D-glycerate; beta-D-Glucose 6-phosphate; Salicin; 2-(alpha-Hydroxyethyl)thiamine diphosphate; Arbutin; Arbutin 6-phosphate; Salicin 6-phosphate; Enzyme N6-(lipoyl)lysine; Enzyme N6-(dihydrolipoyl)lysine; [Dihydrolipoyllysine-residue acetyltransferase] S-acetyldihydrolipoyllysine

## Modules complete in this genome
  Glycolysis, core module involving three-carbon compounds (M00002)
  Glycolysis (Embden-Meyerhof pathway), glucose => pyruvate (M00001)
  Pyruvate oxidation, pyruvate => acetyl-CoA (M00307)

## Related pathways
  Citrate cycle (TCA cycle); Pentose phosphate pathway; Starch and sucrose metabolism; Pyruvate metabolism; Propanoate metabolism; Carbon fixation by Calvin cycle
